A KEGG organism pathway
Organism: Rubripirellula lacrimiformis (Prokaryotes > Bacteria > Planctomycetota > Rubripirellula)
Derived from the reference map by orthology, which does not show that the pathway is active here.
Only part of this genome's gene assignments is listed here.

Interactions and regulation (reference wiring, genes placed by orthology)
- Key: -> activation, -| inhibition, => induced expression, =| repressed expression, --- binding, -+- dissociation, ..> indirect effect, -/- lost interaction, ... state change.
- cheA -> cheY_4/K227x_53650 [cheY]; cheB/luxQ_1/luxQ_2 (phosphorylation)
- cheY_4/K227x_53650 [cheY] ..> the complex of fliN_1/fliN_2 + fliM + fliG_1/fliG_2/K227x_11190 [fliG]
- the complex of fliN_1/fliN_2 + fliM + fliG_1/fliG_2/K227x_11190 [fliG] ..> the complex of pomA + motB_1
- fliN_1/fliN_2 -| cheY_4/K227x_53650 [cheY] (dephosphorylation)
- D-Ribose -> rbsB_1/rbsB_2/rbsB_3

Genes
- cheR2 (K227x_53670): chemotaxis protein methyltransferase CheR [K00575; EC 2.1.1.80]
- K227x_11190: flagellar motor switch protein FliG [K02410]
- fliG_1 (K227x_50980): flagellar motor switch protein FliG [K02410]
- fliG_2 (K227x_53520): flagellar motor switch protein FliG [K02410]
- fliM (K227x_25970): flagellar motor switch protein FliM [K02416]
- fliN_1 (K227x_10460): flagellar motor switch protein FliN [K02417]
- fliN_2 (K227x_64830): flagellar motor switch protein FliN [K02417]
- pomA (K227x_10490): chemotaxis protein MotA [K02556]
- motB_1 (K227x_10480): chemotaxis protein MotB [K02557]
- cheA (K227x_53620): two-component system, chemotaxis family, sensor kinase CheA [K03407; EC 2.7.13.3]
- cheB (K227x_53660): two-component system, chemotaxis family, protein-glutamate methylesterase/glutaminase [K03412; EC 3.1.1.61, 3.5.1.44]
- cheY_4 (K227x_53570): two-component system, chemotaxis family, chemotaxis protein CheY [K03413]
- K227x_53650: two-component system, chemotaxis family, chemotaxis protein CheY [K03413]
- rbsB_1 (K227x_06220): ribose transport system substrate-binding protein [K10439]
- rbsB_2 (K227x_15100): ribose transport system substrate-binding protein [K10439]
- rbsB_3 (K227x_20750): ribose transport system substrate-binding protein [K10439]
- luxQ_1 (K227x_04170): two-component system, chemotaxis family, CheB/CheR fusion protein [K13924; EC 2.1.1.80, 3.1.1.61]
- luxQ_2 (K227x_04390): two-component system, chemotaxis family, CheB/CheR fusion protein [K13924; EC 2.1.1.80, 3.1.1.61]

This pathway is Bacterial chemotaxis - Rubripirellula lacrimiformis.
KEGG pathway rlc02030
Class: Cellular Processes > Cell motility

Chemotaxis is the process by which cells sense chemical gradients in their environment and then move towards more favorable conditions. In chemotaxis, events at the receptors control autophosphorylation of the CheA histidine kinase, and the phosphohistidine is the substrate for the response regulator CheY, which catalyzes the transfer of the phosphoryl group to a conserved aspartate. The resulting CheY-P can interact with the switch mechanism in the motor. This interaction causes a change in behavior, such as in direction or speed of rotation of flagella.
